RNA processing > RNA modification > tRNA methylation > tRNA uridine-methyltransferase (TRM2)
Carica papaya, MapMan bin assignment (PLAZA 5.0)

Identifier: 16.5.7.7
Parent bin: RNA processing > RNA modification > tRNA methylation

Genes assigned to this bin (2):
- Cpa.g.sc898.4
- Cpa.g.sc131.17
